EMBL GEMs Nitrospina gracilis 3 211: Reactions with no subsystem
Organism: Nitrospina gracilis 3 211
15 reactions and 8 genes.

- 2 S-Adenosyl-L-methionine + Coproporphyrinogen III + 2 NADPH + 2 Ferredoxin (oxidized form 4:2) → 2 CO2 + 2 5'-Deoxyadenosine + 2 H+ + 2 L-Methionine + 2 NADP+ + Protoporphyrinogen IX + 2 Ferredoxin (reduced form 4:2) in the cytosol. Oxygen Independent coproporphyrinogen-III oxidase, encoded by WP_005011638.1.
- 0.000215957 10-Formyltetrahydrofolate + 0.497466 L-Alanine + 0.000215957 S-Adenosyl-L-methionine + 0.286451 L-Arginine + 0.233442 L-Asparagine + 0.233442 L-Aspartate + 52.4155 ATP + 0.00504062 Calcium + 0.00504062 Chloride + 0.000557809 CoA + 9.68419e-05 Co2+ + 0.129292 CTP + 0.000686609 Cu2+ + 0.0886878 L-Cysteine + 0.0253397 DATP + 0.0261638 DCTP + 0.0261638 DGTP + 0.0253397 DTTP + 0.000215957 FAD + 0.00650293 Fe2+ + 0.00756142 Fe3+ + 0.254849 L-Glutamine + 0.254849 L-Glutamate + 0.59329 Glycine + 0.208303 GTP + 47.0666 H2O + 0.0917461 L-Histidine + 0.281354 L-Isoleucine + 0.189029 Potassium + 0.436303 L-Leucine + 0.332324 L-Lysine + 0.148832 L-Methionine + 0.00840103 Magnesium + 0.000215957 5,10-Methylenetetrahydrofolate + 0.000669178 Mn2+ + 9.68419e-05 Menaquinol 8 + 0.00177318 NAD+ + 0.000432883 NADP+ + 0.179414 L-Phenylalanine + 0.214074 L-Proline + 0.000215957 Pyridoxal 5'-phosphate + 0.000215957 Riboflavin + 0.208977 L-Serine + 0.004201 Sulfate + 0.000215957 5,6,7,8-Tetrahydrofolate + 0.000215957 Thiamine diphosphate + 0.245675 L-Threonine + 0.0550478 L-Tryptophan + 0.133541 L-Tyrosine + 0.0968419 Undecaprenyl-diphospho-N-acetylmuramoyl-(N-acetylglucosamine)-L-ala-D-glu-meso-2,6-diaminopimeloyl-D-ala-D-ala + 0.139553 UTP + 0.409798 L-Valine + 0.000330231 Zinc → 52.2462 ADP + 52.2462 H+ + 52.242 Phosphate + 0.749462 Diphosphate in the cytosol. Biomass reaction, no gene assigned.
- L-Glutamate + Mercaptopyruvate → 2-Oxoglutarate + L-Cysteine in the cytosol. Cysteine transaminase irreversible (EC 2.6.1.3), no gene assigned.
- L-Cysteine + H+ + NADPH → L-Alanine + Hydrogen sulfide + NADP+ in the cytosol. Cysteine lyase (nadph), encoded by WP_005006629.1.
- 2 Reduced glutathione + S-Sulfo-L-cysteine ⇌ L-Cysteine + Oxidized glutathione + H+ + Sulfite in the cytosol. SCYSSL, no gene assigned.
- (S)-3-Hydroxydodecanoyl-CoA ⇌ H2O + Trans Dodec 2 enoyl CoA in the cytosol. 3 hydroxyacyl CoA dehydratase  3 hydroxydodecanoyl CoA, encoded by WP_005011491.1.
- Glutaredoxin (oxidized) + 2 Reduced glutathione → Glutaredoxin (reduced) + Oxidized glutathione in the cytosol. Glutaredoxin reductase (EC 1.8.4.2), encoded by WP_005009277.1.
- Acetoacetyl-CoA + H+ + NADH ⇌ NAD+ + S 3 Hydroxybutyryl CoA in the cytosol. 3 hydroxyacyl CoA dehydrogenase  acetoacetyl CoA, encoded by WP_005007960.1.
- S 3 Hydroxybutyryl CoA ⇌ Crotonoyl-CoA + H2O in the cytosol. 3 hydroxyacyl CoA dehydratase  3 hydroxybutanoyl CoA, encoded by WP_005011491.1.
- (S)-2-Acetolactate + H+ + NADPH → (R)-2,3-Dihydroxy-3-methylbutanoate + NADP+ in the cytosol. Acetohydroxy acid isomeroreductase (EC 1.1.1.86), encoded by WP_005010853.1.
- 3-Oxohexanoyl-CoA + CoA → Acetyl-CoA + Butanoyl-CoA in the cytosol. 3-ketoacyl-CoA thiolase (EC 2.3.1.9), encoded by WP_005007942.1.
- CTP + 3-Deoxy-D-manno-2-octulosonate → CMP-3-deoxy-D-manno-octulosonate + Diphosphate in the cytosol. KDOCT (EC 2.7.7.38), no gene assigned.
- Nicotinate D-ribonucleotide + Diphosphate ⇌ H+ + Nicotinate + 5-Phospho-alpha-D-ribose 1-diphosphate in the cytosol. Nicotinate phosphoribosyltransferase, no gene assigned.
- H2O + L Cystathionine → L-Homocysteine + Ammonium + Pyruvate in the cytosol. Cystathionine b lyase, no gene assigned.
- L-Homocysteine + L-Serine → H2O + L Cystathionine in the cytosol. Cystathionine b synthase, encoded by WP_005008475.1.